Pathway: Histidine metabolism - Thermotoga maritima MSB8
KEGG pathway tma00340
Organism: Thermotoga maritima MSB8 (Prokaryotes > Bacteria > Thermotogota > Thermotoga)
The steps and any description are KEGG's general ones. This genome's genes are matched to them by orthology.
Class: Metabolism > Amino acid metabolism

[Histidine biosynthesis, PRPP => histidine (module M00026, complete in this genome)]
Step 1: 5-Phospho-alpha-D-ribose 1-diphosphate <=> 1-(5-Phospho-D-ribosyl)-ATP. 1-(5-Phospho-D-ribosyl)-ATP + Diphosphate <=> ATP + 5-Phospho-alpha-D-ribose 1-diphosphate (R01071, EC 2.4.2.17). Catalysed by ATP phosphoribosyltransferase: TM1042.
Step 2: 1-(5-Phospho-D-ribosyl)-ATP => Phosphoribosyl-AMP. 1-(5-Phospho-D-ribosyl)-ATP + H2O <=> Phosphoribosyl-AMP + Diphosphate (R04035, EC 3.6.1.31). Catalysed by phosphoribosyl-AMP cyclohydrolase / phosphoribosyl-ATP pyrophosphohydrolase: TM1035.
Step 3: Phosphoribosyl-AMP => 5-(5-Phospho-D-ribosylaminoformimino)-1-(5-phosphoribosyl)-imidazole-4-carboxamide. Phosphoribosyl-AMP + H2O <=> 5-(5-Phospho-D-ribosylaminoformimino)-1-(5-phosphoribosyl)-imidazole-4-carboxamide (R04037, EC 3.5.4.19). Catalysed by phosphoribosyl-AMP cyclohydrolase / phosphoribosyl-ATP pyrophosphohydrolase: TM1035.
Step 4: 5-(5-Phospho-D-ribosylaminoformimino)-1-(5-phosphoribosyl)-imidazole-4-carboxamide <=> N-(5'-Phospho-D-1'-ribulosylformimino)-5-amino-1-(5''-phospho-D-ribosyl)-4-imidazolecarboxamide (R04640, EC 5.3.1.16). Catalysed by phosphoribosylformimino-5-aminoimidazole carboxamide ribotide isomerase: TM1037.
Step 5: N-(5'-Phospho-D-1'-ribulosylformimino)-5-amino-1-(5''-phospho-D-ribosyl)-4-imidazolecarboxamide => D-erythro-1-(Imidazol-4-yl)glycerol 3-phosphate. N-(5'-Phospho-D-1'-ribulosylformimino)-5-amino-1-(5''-phospho-D-ribosyl)-4-imidazolecarboxamide + L-Glutamine <=> D-erythro-1-(Imidazol-4-yl)glycerol 3-phosphate + 1-(5'-Phosphoribosyl)-5-amino-4-imidazolecarboxamide + L-Glutamate (R04558, EC 4.3.2.10). Catalysed by imidazole glycerol-phosphate synthase subunit HisF: TM1036; imidazole glycerol-phosphate synthase subunit HisH: TM1038.
Step 6: D-erythro-1-(Imidazol-4-yl)glycerol 3-phosphate => 3-(Imidazol-4-yl)-2-oxopropyl phosphate. D-erythro-1-(Imidazol-4-yl)glycerol 3-phosphate <=> 3-(Imidazol-4-yl)-2-oxopropyl phosphate + H2O (R03457, EC 4.2.1.19). Catalysed by imidazoleglycerol-phosphate dehydratase: TM1039.
Step 7: 3-(Imidazol-4-yl)-2-oxopropyl phosphate <=> L-Histidinol phosphate. L-Histidinol phosphate + 2-Oxoglutarate <=> 3-(Imidazol-4-yl)-2-oxopropyl phosphate + L-Glutamate (R03243, EC 2.6.1.9). Catalysed by histidinol-phosphate aminotransferase: TM1040.
Step 8: L-Histidinol phosphate => L-Histidinol. L-Histidinol phosphate + H2O <=> L-Histidinol + Orthophosphate (R03013, EC 3.1.3.15). Catalysed by histidinol-phosphatase (PHP family): TM0804.
Step 9: L-Histidinol => L-Histidinal. L-Histidinol + NAD+ <=> L-Histidinal + NADH + H+ (R03012, EC 1.1.1.23). Catalysed by histidinol dehydrogenase: TM1041.
Step 10: L-Histidinal => L-Histidine. L-Histidinal + H2O + NAD+ <=> L-Histidine + NADH + H+ (R01163, EC 1.1.1.23). Catalysed by histidinol dehydrogenase: TM1041.

[Further reactions]
N-Formimino-L-glutamate <=> L-Glutamate. 5-Formiminotetrahydrofolate + L-Glutamate <=> Tetrahydrofolate + N-Formimino-L-glutamate (R02287, EC 2.1.2.5). Catalysed by glutamate formiminotransferase / 5-formyltetrahydrofolate cyclo-ligase: TM0843.

[Modules complete in this genome]
Histidine biosynthesis, PRPP => histidine (M00026)
